Organism: Micromonospora endolithica. Proteins placed by automatic annotation (unreviewed entries).

Sub-pathway: 2-oxobutanoate from pyruvate
Step 1 of 3: (R)-citramalate synthase (EC 2.3.3.21). Genes: D7223_07830 (A0A3A9ZNB5)
  pyruvate + acetyl-CoA + H2O = (3R)-citramalate + CoA + H(+) [RHEA:19045]

Sub-pathway: L-isoleucine from 2-oxobutanoate
Step 1 of 4: acetolactate synthase (EC 2.2.1.6). Genes: ilvN (D7223_07880, A0A3A9ZM94), D7223_07885 (A0A3A9ZNC7)
  2 pyruvate + H(+) = (2S)-2-acetolactate + CO2 [RHEA:25249]
Step 2 of 4: ketol-acid reductoisomerase (NADP(+)) (EC 1.1.1.86); ketol-acid reductoisomerase [NAD(P)(+)] (EC 1.1.1.383). Genes: ilvC (D7223_07875, A0A3A9ZM45)
  (2R)-2,3-dihydroxy-3-methylbutanoate + NADP(+) = (2S)-2-acetolactate + NADPH + H(+) [RHEA:22068]
  (2R,3R)-2,3-dihydroxy-3-methylpentanoate + NADP(+) = (S)-2-ethyl-2-hydroxy-3-oxobutanoate + NADPH + H(+) [RHEA:13493]
Step 3 of 4: dihydroxy-acid dehydratase (EC 4.2.1.9). Genes: ilvD (D7223_07895, A0A3A9ZPD0)
  (2R,3R)-2,3-dihydroxy-3-methylpentanoate = (S)-3-methyl-2-oxopentanoate + H2O [RHEA:27694]
  (2R)-2,3-dihydroxy-3-methylbutanoate = 3-methyl-2-oxobutanoate + H2O [RHEA:24809]
Step 4 of 4: branched-chain-amino-acid transaminase (EC 2.6.1.42). Genes: D7223_07845 (A0A3A9ZPC2)
  L-leucine + 2-oxoglutarate = 4-methyl-2-oxopentanoate + L-glutamate [RHEA:18321]
  L-valine + 2-oxoglutarate = 3-methyl-2-oxobutanoate + L-glutamate [RHEA:24813]
  L-isoleucine + 2-oxoglutarate = (S)-3-methyl-2-oxopentanoate + L-glutamate [RHEA:24801]

Pathway: L-isoleucine biosynthesis (amino-acid biosynthesis) in Micromonospora endolithica.
